A KEGG organism pathway
Organism: Pseudomonas marginalis (Prokaryotes > Bacteria > other Gammaproteobacteria > Pseudomonas)
The steps and any description are KEGG's general ones. This genome's genes are matched to them by orthology.
Only part of this genome's gene assignments is listed here.

## Reactions
* Formamide => Ammonia. Formamide + H2O <=> Formate + Ammonia (R00524, EC 3.5.1.49). Catalysed by formamidase: fmdA (U0037_12690).
* alpha-Aminopropiononitrile => Alanine. alpha-Aminopropiononitrile + 2 H2O <=> Alanine + Ammonia (R03542, EC 3.5.5.1). Catalysed by nitrilase: U0037_13560.
* gamma-Amino-gamma-cyanobutanoate => Glutamate. gamma-Amino-gamma-cyanobutanoate + 2 H2O <=> Glutamate + Ammonia (R01887, EC 3.5.5.1). Catalysed by nitrilase: U0037_13560.
* 3-Cyano-L-alanine => gamma-Glutamyl-beta-cyanoalanine. 3-Cyano-L-alanine + L-Glutamate <=> gamma-Glutamyl-beta-cyanoalanine + H2O (R03970, EC 2.3.2.2). Catalysed by gamma-glutamyltranspeptidase / glutathione hydrolase: U0037_20465.
* 3-Aminopropiononitrile => gamma-Glutamyl-beta-aminopropiononitrile. 3-Aminopropiononitrile + L-Glutamate <=> gamma-Glutamyl-beta-aminopropiononitrile + H2O (R03971, EC 2.3.2.2). Catalysed by gamma-glutamyltranspeptidase / glutathione hydrolase: U0037_20465.
* Dhurrin => (S)-4-Hydroxymandelonitrile. Dhurrin + H2O <=> (S)-4-Hydroxymandelonitrile + beta-D-Glucose (R10035, EC 3.2.1.21). Catalysed by beta-glucosidase: bglX (U0037_06980).
* Glycine <=> L-Serine. 5,10-Methylenetetrahydrofolate + Glycine + H2O <=> Tetrahydrofolate + L-Serine (R00945, EC 2.1.2.1). Catalysed by glycine hydroxymethyltransferase: glyA (U0037_26760), glyA (U0037_28410).
* Prunasin => Mandelonitrile. Prunasin + H2O <=> Mandelonitrile + D-Glucose (R02558, EC 3.2.1.21). Catalysed by beta-glucosidase: bglX.
* Amygdalin => Prunasin. Prunasin + D-Glucose <=> Amygdalin + H2O (R02985, EC 3.2.1.21). Catalysed by beta-glucosidase: bglX.
* Lotaustralin => (2R)-2-Hydroxy-2-methylbutanenitrile. Lotaustralin + H2O <=> (2R)-2-Hydroxy-2-methylbutanenitrile + beta-D-Glucose (R10039, EC 3.2.1.21). Catalysed by beta-glucosidase: bglX.
* Linamarin => Acetone cyanohydrin. Linamarin + H2O <=> Acetone cyanohydrin + beta-D-Glucose (R10040, EC 3.2.1.21). Catalysed by beta-glucosidase: bglX.

Name of this pathway: Cyanoamino acid metabolism - Pseudomonas marginalis
KEGG pathway pmab00460
Class: Metabolism > Metabolism of other amino acids
